Ubiquinone biosynthesis in Penaeus vannamei

Class: Cofactor biosynthesis. Proteins placed by automatic annotation (unreviewed entries).

Member: 3-demethylubiquinol 3-O-methyltransferase (EC 2.1.1.64); polyprenyldihydroxybenzoate methyltransferase (EC 2.1.1.114). Genes: C7M84_004307 (A0A3R7P6T8)
  a 3-demethylubiquinol + S-adenosyl-L-methionine = a ubiquinol + S-adenosyl-L-homocysteine + H(+) [RHEA:44380]
  a 3-demethylubiquinone + S-adenosyl-L-methionine = a ubiquinone + S-adenosyl-L-homocysteine [RHEA:81215]
  a 3,4-dihydroxy-5-(all-trans-polyprenyl)benzoate + S-adenosyl-L-methionine = a 4-hydroxy-3-methoxy-5-(all-trans-polyprenyl)benzoate + S-adenosyl-L-homocysteine + H(+) [RHEA:44452]
Member: 3-demethoxyubiquinol 3-hydroxylase (EC 1.14.99.60). Genes: C7M84_009200 (A0A423T7L5), C7M84_000022 (A0A423TXQ5)
  a 5-methoxy-2-methyl-3-(all-trans-polyprenyl)benzene-1,4-diol + AH2 + O2 = a 3-demethylubiquinol + A + H2O [RHEA:50908]
Member: 4-hydroxy-3-methoxy-5-polyprenylbenzoate decarboxylase (EC 4.1.1.130). Genes: C7M84_020411 (A0A3R7LSH0)
  a 4-hydroxy-3-methoxy-5-(all-trans-polyprenyl)benzoate + H(+) = a 2-methoxy-6-(all-trans-polyprenyl)phenol + CO2 [RHEA:81179]
Other members. Genes: C7M84_006726 (A0A3R7QQM9)
